Phenylalanine metabolism - Paenibacillus tianjinensis
KEGG pathway ptj00360
Organism: Paenibacillus tianjinensis (Prokaryotes > Bacteria > Bacilli > Paenibacillus)
Genes are placed on KEGG's reference pathway by orthology. The organism may not use every step.
Class: Metabolism > Amino acid metabolism

[Reactions]
  4-Hydroxy-2-oxopentanoate => Acetaldehyde. Acetaldehyde + Pyruvate <=> 4-Hydroxy-2-oxopentanoate (R00750, EC 4.1.3.39). Catalysed by 4-hydroxy 2-oxovalerate aldolase: JRJ22_05775.
  (3S)-3-Hydroxyadipyl-CoA => 3-Oxoadipyl-CoA. (3S)-3-Hydroxyadipyl-CoA + NAD+ <=> 3-Oxoadipyl-CoA + NADH + H+ (R06941, EC 1.1.1.157). Catalysed by 3-hydroxybutyryl-CoA dehydrogenase: JRJ22_17910.
  Phenylpyruvate <=> L-Phenylalanine. L-Phenylalanine + 2-Oxoglutarate <=> Phenylpyruvate + L-Glutamate (R00694, EC 2.6.1.9). Catalysed by histidinol-phosphate aminotransferase: JRJ22_18075.
  2-Phenylacetamide => Phenylacetic acid. 2-Phenylacetamide + H2O <=> Phenylacetic acid + Ammonia (R02540, EC 3.5.1.4). Catalysed by amidase: JRJ22_03585, JRJ22_05855, JRJ22_11630.
